# Pyruvate metabolism - Dyadobacter pollutisoli
KEGG pathway dpf00620
Organism: Dyadobacter pollutisoli (Prokaryotes > Bacteria > Bacteroidota > Dyadobacter)
The steps and any description are KEGG's general ones. This genome's genes are matched to them by orthology.
Class: Metabolism > Carbohydrate metabolism

[Pyruvate oxidation, pyruvate => acetyl-CoA (module M00307, complete in this genome)]
1. Pyruvate + Thiamin diphosphate => 2-(alpha-Hydroxyethyl)thiamine diphosphate. Pyruvate + Thiamin diphosphate <=> 2-(alpha-Hydroxyethyl)thiamine diphosphate + CO2 (R00014, EC 1.2.4.1). Catalysed by pyruvate dehydrogenase E1 component subunit alpha: pdhA (ON006_25590); pyruvate dehydrogenase E1 component subunit beta: ON006_23460.
2. 2-(alpha-Hydroxyethyl)thiamine diphosphate + Enzyme N6-(lipoyl)lysine <=> [Dihydrolipoyllysine-residue acetyltransferase] S-acetyldihydrolipoyllysine + Thiamin diphosphate (R03270, EC 1.2.4.1). Catalysed by pyruvate dehydrogenase E1 component subunit alpha: pdhA; pyruvate dehydrogenase E1 component subunit beta: ON006_23460.
3. [Dihydrolipoyllysine-residue acetyltransferase] S-acetyldihydrolipoyllysine <=> Acetyl-CoA + Enzyme N6-(dihydrolipoyl)lysine. Acetyl-CoA + Enzyme N6-(dihydrolipoyl)lysine <=> CoA + [Dihydrolipoyllysine-residue acetyltransferase] S-acetyldihydrolipoyllysine (R02569, EC 2.3.1.12). Catalysed by pyruvate dehydrogenase E2 component (dihydrolipoyllysine-residue acetyltransferase): ON006_01905.
  Alternative to steps 1-3: Pyruvate => Acetyl-CoA. Pyruvate + CoA + NAD+ <=> Acetyl-CoA + CO2 + NADH + H+ (R00209, EC 1.2.1.104). Catalysed by pyruvate dehydrogenase E1 component subunit alpha: pdhA; pyruvate dehydrogenase E1 component subunit beta: ON006_23460; dihydrolipoyl dehydrogenase: lpdA (ON006_26160); pyruvate dehydrogenase E2 component (dihydrolipoyllysine-residue acetyltransferase): ON006_01905.
4. Enzyme N6-(dihydrolipoyl)lysine <=> Enzyme N6-(lipoyl)lysine. Enzyme N6-(dihydrolipoyl)lysine + NAD+ <=> Enzyme N6-(lipoyl)lysine + NADH + H+ (R07618, EC 1.8.1.4). Catalysed by dihydrolipoyl dehydrogenase: lpdA.

[Phosphate acetyltransferase-acetate kinase pathway, acetyl-CoA => acetate (module M00579, complete in this genome)]
1. Acetyl-CoA <=> Acetyl phosphate. Acetyl-CoA + Orthophosphate <=> CoA + Acetyl phosphate (R00230, EC 2.3.1.8). Catalysed by phosphate acetyltransferase: pta (ON006_17045).
2. Acetyl phosphate <=> Acetate. ATP + Acetate <=> ADP + Acetyl phosphate (R00315, EC 2.7.2.1). Catalysed by acetate kinase: ON006_05815.

[CAM (Crassulacean acid metabolism), dark (module M00168, complete in this genome)]
1. Phosphoenolpyruvate + CO2 => Oxaloacetate. Orthophosphate + Oxaloacetate <=> H2O + Phosphoenolpyruvate + CO2 (R00345, EC 4.1.1.31). Catalysed by phosphoenolpyruvate carboxylase: ON006_25805.
2. Oxaloacetate <=> (S)-Malate. (S)-Malate + NAD+ <=> Oxaloacetate + NADH + H+ (R00342, EC 1.1.1.37). Catalysed by malate dehydrogenase: mdh (ON006_28950).

[Further reactions]
  (S)-Malate <=> Pyruvate + CO2. (S)-Malate + NADP+ <=> Pyruvate + CO2 + NADPH + H+ (R00216, EC 1.1.1.40). Catalysed by malate dehydrogenase (oxaloacetate-decarboxylating)(NADP+): ON006_06980.
  Phosphoenolpyruvate => Pyruvate. ATP + Pyruvate <=> ADP + Phosphoenolpyruvate (R00200, EC 2.7.1.40). Catalysed by pyruvate kinase: pyk (ON006_22625).
  Acetate <=> Acetyl adenylate. ATP + Acetate <=> Diphosphate + Acetyl adenylate (R00316, EC 6.2.1.1). Catalysed by acetyl-CoA synthetase: acs (ON006_18620).
  Acetyl adenylate <=> Acetyl-CoA. Acetyl adenylate + CoA <=> AMP + Acetyl-CoA (R00236, EC 6.2.1.1). Catalysed by acetyl-CoA synthetase: acs.
  Acetyl-CoA => Acetoacetyl-CoA. 2 Acetyl-CoA <=> CoA + Acetoacetyl-CoA (R00238, EC 2.3.1.9). Catalysed by acetyl-CoA C-acetyltransferase: ON006_16350.
  Acetate <=> Acetyl-CoA. Succinyl-CoA + Acetate <=> Acetyl-CoA + Succinate (R10343, EC 2.8.3.18). Catalysed by succinyl-CoA:acetate CoA-transferase: ON006_05860.
  Acetyl-CoA => Malonyl-CoA. ATP + Acetyl-CoA + HCO3- <=> ADP + Orthophosphate + Malonyl-CoA (R00742, EC 6.4.1.2). Catalysed by acetyl-CoA carboxylase, biotin carboxylase subunit: accC (ON006_26995); acetyl-CoA carboxylase carboxyl transferase subunit alpha: ON006_01885; acetyl-CoA carboxylase carboxyl transferase subunit beta: accD (ON006_23325); acetyl-CoA carboxylase biotin carboxyl carrier protein: accB (ON006_27000).
  Acetyl-CoA => alpha-Isopropylmalate. alpha-Isopropylmalate + CoA <=> Acetyl-CoA + 3-Methyl-2-oxobutanoic acid + H2O (R01213, EC 2.3.3.13). Catalysed by 2-isopropylmalate synthase: ON006_24345.
  (R)-Lactate <=> Pyruvate. (R)-Lactate + NAD+ <=> Pyruvate + NADH + H+ (R00704, EC 1.1.1.28). Catalysed by D-lactate dehydrogenase: ON006_00960.
  Phosphoenolpyruvate => Pyruvate. Nucleoside triphosphate + Pyruvate <=> NDP + Phosphoenolpyruvate (R02320, EC 2.7.1.40). Catalysed by pyruvate kinase: pyk.
  (S)-Malate <=> Fumarate. (S)-Malate <=> Fumarate + H2O (R01082, EC 4.2.1.2). Catalysed by fumarate hydratase, class II: fumC (ON006_31355).
  (S)-Malate <=> Oxaloacetate. (S)-Malate + FAD <=> Oxaloacetate + FADH2 (R01257, EC 1.1.5.4). Catalysed by malate dehydrogenase (quinone): ON006_29330.
  Ethanol <=> Acetaldehyde. Ethanol + NADP+ <=> Acetaldehyde + NADPH + H+ (R00746, EC 1.1.1.2). Catalysed by alcohol dehydrogenase (NADP+): ON006_15620.
  Acetaldehyde <=> Acetate. Acetaldehyde + NAD+ + H2O <=> Acetate + NADH + H+ (R00710, EC 1.2.1.3). Catalysed by aldehyde dehydrogenase (NAD+): ON006_15040.
  Acetaldehyde <=> Acetate. Acetaldehyde + NADP+ + H2O <=> Acetate + NADPH + H+ (R00711, EC 1.2.1.-). Catalysed by aldehyde dehydrogenase: ON006_04585.
  Ethanol <=> Acetaldehyde. Ethanol + NAD+ <=> Acetaldehyde + NADH + H+ (R00754, EC 1.1.1.1). Catalysed by alcohol dehydrogenase, propanol-preferring: ON006_04965, adhP (ON006_05060), adhP (ON006_05765).
  (R)-S-Lactoylglutathione => (R)-Lactate. (R)-S-Lactoylglutathione + H2O <=> Glutathione + (R)-Lactate (R01736, EC 3.1.2.6). Catalysed by hydroxyacylglutathione hydrolase: ON006_18250.

[Modules complete in this genome]
  Phosphate acetyltransferase-acetate kinase pathway, acetyl-CoA => acetate (M00579)
  CAM (Crassulacean acid metabolism), dark (M00168)
  Pyruvate oxidation, pyruvate => acetyl-CoA (M00307)
